Receptor: SSTR4
Organism: Equus caballus

Ligands in cell-cell communication lists:
SST: listed by ConnectomeDB2025; inferred from the human pair; PMID 15333679, 35739238